MapMan bin: Lipid metabolism > fatty acid biosynthesis > citrate shuttle > cytosolic NADP-dependent malic enzyme
Species: Panicum hallii
Database: MapMan bin assignment (PLAZA 5.0)
Identifier: 5.1.1.4
Parent bin: Lipid metabolism > fatty acid biosynthesis > citrate shuttle

Genes assigned to this bin (4):
- Pahal.5G504300
- Pahal.3G143000
- Pahal.5G163200
- Pahal.5G176100
